7,8-dihydroneopterin triphosphate biosynthesis in Asanoa hainanensis

Class: Cofactor biosynthesis. Proteins placed by automatic annotation (unreviewed entries).

Sub-pathway: 7,8-dihydroneopterin triphosphate from GTP
Step 1 of 1: GTP cyclohydrolase I (EC 3.5.4.16). Genes: folE (SAMN05421812_110147, A0A239NSS6), folE (SAMN05421812_13215, A0A239PG30)
  GTP + H2O = 7,8-dihydroneopterin 3'-triphosphate + formate + H(+) [RHEA:17473]
